Homologous recombination - Nitrosopumilus piranensis
KEGG pathway nid03440
Organism: Nitrosopumilus piranensis (Prokaryotes > Archaea > Nitrososphaerota > Nitrosopumilus)
The steps and any description are KEGG's general ones. This genome's genes are matched to them by orthology.
Only part of this genome's gene assignments is listed here.
Class: Genetic Information Processing > Replication and repair

Genes
* dnaG (NPIRD3C_0823): DNA primase DnaG [K02316; EC 2.7.7.101]
* lig (NPIRD3C_1119): DNA ligase [K10747; EC 6.5.1.1, 6.5.1.6, 6.5.1.7]
